Organism: Ceraceosorus bombacis. Proteins placed by automatic annotation (unreviewed entries).

Sub-pathway: N-acetyl-alpha-D-glucosamine 1-phosphate from alpha-D-glucosamine 6-phosphate (route I)
Step 1 of 2: glucosamine-phosphate N-acetyltransferase (EC 2.3.1.4). Genes: A0A0P1BRK5
  D-glucosamine 6-phosphate + acetyl-CoA = N-acetyl-D-glucosamine 6-phosphate + CoA + H(+) [RHEA:10292]
Step 2 of 2: phosphoacetylglucosamine mutase (EC 5.4.2.3). Genes: A0A0N7L9K1
  N-acetyl-alpha-D-glucosamine 1-phosphate = N-acetyl-D-glucosamine 6-phosphate [RHEA:23804]

Sub-pathway: alpha-D-glucosamine 6-phosphate from D-fructose 6-phosphate
Step 1 of 1: glutamine--fructose-6-phosphate transaminase (isomerizing) (EC 2.6.1.16). Genes: A0A0P1BS64
  D-fructose 6-phosphate + L-glutamine = D-glucosamine 6-phosphate + L-glutamate [RHEA:13237]

Not placed at a step:
Other members. Genes: A0A0P1BKZ0, A0A0P1BLY2

Pathway: UDP-N-acetyl-alpha-D-glucosamine biosynthesis (nucleotide-sugar biosynthesis) in Ceraceosorus bombacis.
